DNA replication in Caballeronia humi

Class: Genetic information processing. Proteins placed by automatic annotation (unreviewed entries).

Member: ribonucleoside-diphosphate reductase (EC 1.17.4.1). Genes: AWB65_03092 (A0A158H8N1), AWB65_03098 (A0A158H945)
  a 2'-deoxyribonucleoside 5'-diphosphate + [thioredoxin]-disulfide + H2O = a ribonucleoside 5'-diphosphate + [thioredoxin]-dithiol [RHEA:23252]
